A KEGG organism pathway
Organism: Camelus dromedarius (Arabian camel) (Eukaryotes > Animals > Mammals > Artiodactyla)
Projected from a reference pathway through KEGG orthologs, so not all of it need apply to this organism.

Interactions and regulation (reference wiring, genes placed by orthology)
Key: -> activation, -| inhibition, => induced expression, =| repressed expression, --- binding, -+- dissociation, ..> indirect effect, -/- lost interaction, ... state change.
NOS1 is linked to GUCY1A2 group (GUCY1A2, GUCY1A1, GUCY1B1, 105091014 [GUCY1B]) and HRAS/KRAS/NRAS via Nitric oxide
HRAS/KRAS/NRAS -> BRAF/RAF1/ARAF
BRAF/RAF1/ARAF -> MAP2K1/MAP2K2
MAP2K1/MAP2K2 -> MAPK1/MAPK3
MAPK1/MAPK3 -> PLA2G4B group (PLA2G4B, PLA2G4A, PLA2G4E, PLA2G4F, PLA2G4D)
PLA2G4B group is linked to PRKCA/PRKCB/PRKCG via Arachidonate
PRKCA/PRKCB/PRKCG is linked to CACNA1A via Calcium cation
CACNA1A is linked to Calcium cation via PRKCA/PRKCB/PRKCG
GUCY1A2 group is linked to PRKG1/PRKG2 via 3',5'-Cyclic GMP
PRKG1/PRKG2 -> PPP1R17
PPP1R17 -| PPP2R1A group (PPP2R1A, PPP2R1B, PPP2CA, PPP2CB)
PPP2R1A group -| MAP2K1/MAP2K2; MAPK1/MAPK3; PRKCA/PRKCB/PRKCG
GRID2 is linked to L-Glutamate (relation type not given)
GRM1 is linked to L-Glutamate (relation type not given)
GRM1 -> GNA12 group (GNA12, GNAO1, GNAZ, GNAI3, GNAI2, GNAI1, GNAS, GNA13, 105095655 [GNAS]); GNA11/105087414 [GNAQ]
GNA11/105087414 [GNAQ] -> PLCB2 group (PLCB2, PLCB1, PLCB4, PLCB3)
PLCB2 group is linked to PRKCA/PRKCB/PRKCG via Diacylglycerol
PLCB2 group is linked to ITPR1/ITPR2/ITPR3 via D-myo-Inositol 1,4,5-trisphosphate
GNA12 group -> PLA2G4B group
GRIA1/GRIA2/GRIA3 is linked to L-Glutamate (relation type not given)
GRIA1/GRIA2/GRIA3 -> LYN
LYN -> PRKCA/PRKCB/PRKCG
RYR1 is linked to Calcium cation and CACNA1A via PRKCA/PRKCB/PRKCG
CRH -> CRHR1
CRHR1 -> GNA12 group
IGF1 -> IGF1R
IGF1R -> GNA12 group

Genes
PRKCA (105092299): protein kinase C alpha type isoform X1 [K02677; EC 2.7.11.13]
HRAS (105105427): GTPase HRas isoform X1 [K02833]
PPP2R1A (105092005): serine/threonine-protein phosphatase 2A 65 kDa regulatory subunit A alpha isoform [K03456]
PPP2R1B (105094015): serine/threonine-protein phosphatase 2A 65 kDa regulatory subunit A beta isoform isoform X1 [K03456]
CACNA1A (105100784): LOW QUALITY PROTEIN: voltage-dependent P/Q-type calcium channel subunit alpha-1A [K04344]
GNA12 (105086681): guanine nucleotide-binding protein subunit alpha-12 [K04346]
BRAF (105091663): serine/threonine-protein kinase B-raf isoform X1 [K04365; EC 2.7.11.1]
RAF1 (105093099): RAF proto-oncogene serine/threonine-protein kinase isoform X1 [K04366; EC 2.7.11.1]
MAP2K1 (105093267): dual specificity mitogen-activated protein kinase kinase 1 [K04368; EC 2.7.12.2]
MAP2K2 (105105302): dual specificity mitogen-activated protein kinase kinase 2 isoform X1 [K04369; EC 2.7.12.2]
MAPK1 (105095214): mitogen-activated protein kinase 1 [K04371; EC 2.7.11.24]
MAPK3 (105102769): mitogen-activated protein kinase 3 [K04371; EC 2.7.11.24]
PPP2CA (105090279): serine/threonine-protein phosphatase 2A catalytic subunit alpha isoform [K04382; EC 3.1.3.16]
PPP2CB (105095814): serine/threonine-protein phosphatase 2A catalytic subunit beta isoform [K04382; EC 3.1.3.16]
GNAO1 (105096168): guanine nucleotide-binding protein G(o) subunit alpha isoform X1 [K04534]
GNAZ (105095185): guanine nucleotide-binding protein G(z) subunit alpha [K04535]
CRHR1 (105090500): corticotropin-releasing factor receptor 1 isoform X1 [K04578]
GRM1 (105092074): metabotropic glutamate receptor 1 [K04603]
GNAI3 (105085647): guanine nucleotide-binding protein G(i) subunit alpha [K04630]
GNAI2 (105087520): guanine nucleotide-binding protein G(i) subunit alpha-2 [K04630]
GNAI1 (105100375): guanine nucleotide-binding protein G(i) subunit alpha-1 [K04630]
105095655: neuroendocrine secretory protein 55 [K04632]
GNAS (105095656): LOW QUALITY PROTEIN: guanine nucleotide-binding protein G(s) subunit alpha isoforms XLas [K04632]
105087414: guanine nucleotide-binding protein G(q) subunit alpha isoform X1 [K04634]
GNA11 (105106041): LOW QUALITY PROTEIN: guanine nucleotide-binding protein subunit alpha-11 [K04635]
GNA13 (105085708): LOW QUALITY PROTEIN: guanine nucleotide-binding protein subunit alpha-13 [K04639]
ITPR1 (105093156): inositol 1,4,5-trisphosphate receptor type 1 isoform X2 [K04958]
ITPR2 (105102013): inositol 1,4,5-trisphosphate receptor type 2 [K04959]
ITPR3 (105101373): inositol 1,4,5-trisphosphate receptor type 3 isoform X1 [K04960]
RYR1 (105096948): ryanodine receptor 1 isoform X1 [K04961]
IGF1R (105093441): insulin-like growth factor 1 receptor [K05087; EC 2.7.10.1]
GRIA1 (105095156): glutamate receptor 1 isoform X1 [K05197]
GRIA2 (105101175): glutamate receptor 2 isoform X3 [K05198]
GRIA3 (105098887): glutamate receptor 3 isoform X1 [K05199]
GRID2 (105089523): LOW QUALITY PROTEIN: glutamate receptor ionotropic, delta-2 [K05207]
CRH (105097729): corticoliberin isoform X1 [K05256]
IGF1 (105097468): insulin-like growth factor I isoform X1 [K05459]
LYN (105097055): tyrosine-protein kinase Lyn isoform X1 [K05854; EC 2.7.10.2]
PLCB2 (105096910): LOW QUALITY PROTEIN: 1-phosphatidylinositol 4,5-bisphosphate phosphodiesterase beta-2 [K05858; EC 3.1.4.11]
PLCB1 (105101292): 1-phosphatidylinositol 4,5-bisphosphate phosphodiesterase beta-1 isoform X1 [K05858; EC 3.1.4.11]
PLCB4 (105101500): 1-phosphatidylinositol 4,5-bisphosphate phosphodiesterase beta-4 isoform X1 [K05858; EC 3.1.4.11]
PLCB3 (105101545): 1-phosphatidylinositol 4,5-bisphosphate phosphodiesterase beta-3 isoform X4 [K05858; EC 3.1.4.11]
PRKG1 (105085256): cGMP-dependent protein kinase 1 isoform X1 [K07376; EC 2.7.11.12]
KRAS (105100066): GTPase KRas isoform X1 [K07827]
NRAS (105089630): GTPase NRas [K07828]
PPP1R17 (105095902): protein phosphatase 1 regulatory subunit 17 [K08067]
ARAF (105102848): serine/threonine-protein kinase A-Raf isoform X1 [K08845; EC 2.7.11.1]
GUCY1A2 (105099193): LOW QUALITY PROTEIN: guanylate cyclase soluble subunit alpha-2 [K12318; EC 4.6.1.2]
GUCY1A1 (105101181): guanylate cyclase soluble subunit alpha-1 isoform X1 [K12318; EC 4.6.1.2]
105091014: guanylate cyclase soluble subunit beta-2-like [K12319; EC 4.6.1.2]
GUCY1B1 (105101179): guanylate cyclase soluble subunit beta-1 isoform X1 [K12319; EC 4.6.1.2]
NOS1 (105104911): nitric oxide synthase, brain isoform X1 [K13240; EC 1.14.13.39]
PLA2G4B (105096850): cytosolic phospholipase A2 beta isoform X2 [K16342; EC 3.1.1.4]
PLA2G4A (105099290): cytosolic phospholipase A2 [K16342; EC 3.1.1.4]
PLA2G4E (105101745): cytosolic phospholipase A2 epsilon isoform X1 [K16342; EC 3.1.1.4]
PLA2G4F (105101759): cytosolic phospholipase A2 zeta isoform X1 [K16342; EC 3.1.1.4]
PLA2G4D (105101760): cytosolic phospholipase A2 delta isoform X1 [K16342; EC 3.1.1.4]
PRKG2 (105091814): cGMP-dependent protein kinase 2 [K19477; EC 2.7.11.12]
PRKCB (105094833): protein kinase C beta type isoform X1 [K19662; EC 2.7.11.13]
PRKCG (105103265): protein kinase C gamma type [K19663; EC 2.7.11.13]

Name of this pathway: Long-term depression - Camelus dromedarius (Arabian camel)
KEGG pathway cdk04730
Class: Organismal Systems > Nervous system
